Solute transport > channels > MCU calcium uniporter complex > regulator component MICU
Schrenkiella parvula, MapMan bin assignment (PLAZA 5.0)

Identifier: 24.3.15.2
Parent bin: Solute transport > channels > MCU calcium uniporter complex

Genes assigned to this bin (1):
- Sp7g29860
